Organism: Alitibacter langaaensis DSM 22999. Proteins placed by automatic annotation (unreviewed entries).

Member: enoyl-[acyl-carrier-protein] reductase (NADH) (EC 1.3.1.9). Genes: C8D76_1174 (A0A2U0SKT1)
  a 2,3-saturated acyl-[ACP] + NAD(+) = a (2E)-enoyl-[ACP] + NADH + H(+) [RHEA:10240]
Member: beta-ketoacyl-[acyl-carrier-protein] synthase III (EC 2.3.1.180). Genes: fabH (C8D76_10285, A0A2U0TCS0)
  malonyl-[ACP] + acetyl-CoA + H(+) = 3-oxobutanoyl-[ACP] + CO2 + CoA [RHEA:12080]
Member: 3-hydroxyacyl-[acyl-carrier-protein] dehydratase (EC 4.2.1.59); trans-2-decenoyl-[acyl-carrier-protein] isomerase (EC 5.3.3.14). Genes: fabA (C8D76_10810, A0A2U0SQ25)
  a (3R)-hydroxyacyl-[ACP] = a (2E)-enoyl-[ACP] + H2O [RHEA:13097]
  (3R)-hydroxydecanoyl-[ACP] = (2E)-decenoyl-[ACP] + H2O [RHEA:41860]
  (2E)-decenoyl-[ACP] = (3Z)-decenoyl-[ACP] [RHEA:23568]
Member: 3-oxoacyl-[acyl-carrier-protein] reductase (EC 1.1.1.100). Genes: C8D76_10287 (A0A2U0TCM5)
  a (3R)-hydroxyacyl-[ACP] + NADP(+) = a 3-oxoacyl-[ACP] + NADPH + H(+) [RHEA:17397]
Member: beta-ketoacyl-[acyl-carrier-protein] synthase I (EC 2.3.1.41). Genes: C8D76_101259 (A0A2U0THA5)
  a fatty acyl-[ACP] + malonyl-[ACP] + H(+) = a 3-oxoacyl-[ACP] + holo-[ACP] + CO2 [RHEA:22836]
  (3Z)-decenoyl-[ACP] + malonyl-[ACP] + H(+) = 3-oxo-(5Z)-dodecenoyl-[ACP] + holo-[ACP] + CO2 [RHEA:54940]
Other members. Genes: acpP (C8D76_10288, A0A2U0TCR0), C8D76_101152 (A0A2U0TH09)

Pathway: fatty acid biosynthesis (lipid metabolism) in Alitibacter langaaensis DSM 22999.
